L-tryptophan biosynthesis in Thomasclavelia spiroformis DSM 1552

Class: Amino-acid biosynthesis. Proteins placed by automatic annotation (unreviewed entries).

Sub-pathway: L-tryptophan from chorismate
Step 2 of 5: anthranilate phosphoribosyltransferase (EC 2.4.2.18). Genes: trpD (CLOSPI_00035, B1BYL1)
  N-(5-phospho-beta-D-ribosyl)anthranilate + diphosphate = 5-phospho-alpha-D-ribose 1-diphosphate + anthranilate [RHEA:11768]
Step 3 of 5: phosphoribosylanthranilate isomerase (EC 5.3.1.24). Genes: trpF (CLOSPI_00037, B1BYL3)
  N-(5-phospho-beta-D-ribosyl)anthranilate = 1-(2-carboxyphenylamino)-1-deoxy-D-ribulose 5-phosphate [RHEA:21540]
Step 4 of 5: indole-3-glycerol-phosphate synthase (EC 4.1.1.48). Genes: trpC (CLOSPI_00036, B1BYL2), trpC (CLOSPI_01914, B1C3U6)
  1-(2-carboxyphenylamino)-1-deoxy-D-ribulose 5-phosphate + H(+) = (1S,2R)-1-C-(indol-3-yl)glycerol 3-phosphate + CO2 + H2O [RHEA:23476]
Step 5 of 5: tryptophan synthase (EC 4.2.1.20). Genes: trpB (CLOSPI_00038, B1BYL4), trpA (CLOSPI_00039, B1BYL5)
  (1S,2R)-1-C-(indol-3-yl)glycerol 3-phosphate + L-serine = D-glyceraldehyde 3-phosphate + L-tryptophan + H2O [RHEA:10532]
